5-phospho-alpha-D-ribose 1-diphosphate biosynthesis in Dialister histaminiformans

Class: Metabolic intermediate biosynthesis. Proteins placed by automatic annotation (unreviewed entries).

Sub-pathway: 5-phospho-alpha-D-ribose 1-diphosphate from D-ribose 5-phosphate (route I)
Step 1 of 1: ribose-phosphate diphosphokinase (EC 2.7.6.1). Genes: prs (SAMN02910343_00776, A0A1G5VP88)
  D-ribose 5-phosphate + ATP = 5-phospho-alpha-D-ribose 1-diphosphate + AMP + H(+) [RHEA:15609]
